Type IVB secretion/DNA transfer system in Pseudobacter ginsenosidimutans Gsoil 221

Genome GCF_007970185.1 (Bacteroidota); 1 of 7 orthologous groups present.

- DotG, Type IVB secretion/DNA transfer system protein DotG/IcmE, contains pentapeptide repeats (COG1357): FSB84_RS22360 (WP_130540087.1, 192 aa)
Not found in this genome: DotC (COG6034), DotD (COG6035), DotE (COG6036), DotF (COG6037), DotH (COG6038), DotN (COG6039)
